L-kynurenine degradation in Pseudoduganella lutea

Class: Amino-acid degradation. Proteins placed by automatic annotation (unreviewed entries).

Sub-pathway: L-alanine and anthranilate from L-kynurenine
Step 1 of 1: kynureninase (EC 3.7.1.3). Genes: kynU (EWM63_21720, A0A4P6L1C7)
  L-kynurenine + H2O = anthranilate + L-alanine + H(+) [RHEA:16813]
  3-hydroxy-L-kynurenine + H2O = 3-hydroxyanthranilate + L-alanine + H(+) [RHEA:25143]
